Protein pupylation in Mycobacterium parmense

Class: Protein modification. Proteins placed by automatic annotation (unreviewed entries).

Other members. Genes: pafA (MPRM_11530, A0A7I7YRR3)
